Organism: Rattus norvegicus (translated from human by orthology)
Evidence: text mining, prediction, high-throughput screens or automatic expansion of pathway diagrams; not curated as such by hand

Text-mined or predicted regulation:
- Transcription factors without a cited paper, each regulates transcription of [this gene product]: A0A8I5ZMQ8, Egr1, Ets1, Foxp1, Gata3, Tfap2c [PAZAR, DoRothEA confidence D]; Fos [HOCOMOCO, PAZAR, DoRothEA confidence C]

Target: Izumo2
Identifier: M0R6I5